Pathway: Teichoic acid biosynthesis - Corynebacterium ramonii FRC0011
KEGG pathway cus00552
Organism: Corynebacterium ramonii FRC0011 (Prokaryotes > Bacteria > Actinomycetota > Corynebacterium)
The steps and any description are KEGG's general ones. This genome's genes are matched to them by orthology.
Class: Metabolism > Glycan biosynthesis and metabolism

Teichoic acids (TAs) are a class of cell surface glycopolymers found in the cell wall of Gram-positive bacteria. They are anionic polymers consisting of glycerol phosphate (GroP) or ribitol phosphate (RboP) repeat units linked by phosphodiester bonds. There are two types of teichoic acids: wall teichoic acid (WTA), which is attached to peptidoglycan by a disaccharide linkage unit, and lipoteichoic acid (LTA), which is attached to the plasma membrane by the Glc-DAG anchor. The repat units of both WTA and LTA may further be modified by glycosyl residues and/or D-alanine esters, generating structural variations.

Reactions
* di-trans,poly-cis-Undecaprenyl diphosphate => di-trans,poly-cis-Undecaprenyl phosphate. di-trans,poly-cis-Undecaprenyl diphosphate + H2O <=> di-trans,poly-cis-Undecaprenyl phosphate + Orthophosphate (R05627, EC 3.6.1.27). Catalysed by undecaprenyl-diphosphatase: uppP (CulFRC11_1134); undecaprenyl-diphosphatase: CulFRC11_2068.
* UDP-N-acetyl-D-glucosamine + di-trans,poly-cis-Undecaprenyl phosphate => N-Acetyl-alpha-D-glucosaminyl-diphospho-ditrans,octacis-undecaprenol. UDP-N-acetyl-D-glucosamine + di-trans,poly-cis-Undecaprenyl phosphate <=> N-Acetyl-alpha-D-glucosaminyl-diphospho-ditrans,octacis-undecaprenol + UMP (R12859, EC 2.7.8.33). Catalysed by UDP-GlcNAc:undecaprenyl-phosphate/decaprenyl-phosphate GlcNAc-1-phosphate transferase: rfe (CulFRC11_0897).
